# LOC107784366 targets

Organism: Nicotiana tabacum
Source: PlantRegMap

Genes with the motif in their promoter (770):
LOC107763196, LOC107790560, LOC107830464, LOC107782187, LOC107766878, LOC107772618, LOC107804825, LOC107819900, LOC107819012, LOC107817464, LOC107797926, LOC107810682, LOC107809848, LOC107817393, LOC107828773, LOC107806805, LOC107816133, LOC107805795, LOC107798887, LOC107790767, LOC107830155, LOC107771143, LOC107800191, LOC107782528, LOC107809864,
LOC107818698, LOC107821577, LOC107767150, LOC107760955, LOC107784372, LOC107831620, LOC107789217, LOC107774752, LOC107813492, LOC107779015, LOC107810349, LOC107782100, LOC107809999, LOC107779641, LOC107799415, LOC107831538, LOC107767868, LOC107765443, TRNAG-UCC, LOC107773283, LOC107776310, LOC107817454, orf116, LOC107802528, LOC107788425,
LOC107775727, LOC107801633, LOC107782609, LOC107831706, LOC107771144, LOC107829878, LOC107759726, LOC107777497, LOC107812448, LOC107781025, LOC107781374, LOC107813833, LOC107785311, LOC107759350, LOC107822792, LOC107804620, LOC107805364, LOC107781630, LOC107814645, LOC107789662, LOC107760899, LOC107777768, LOC107809367, TRNAP-UGG, LOC107793075,
LOC107823081, LOC107794219, LOC107810443, LOC107831502, LOC107819548, LOC107809649, LOC107820572, LOC107826936, LOC107828898, LOC107827847, LOC107766738, LOC107822836, LOC107827958, LOC107822420, LOC107832377, LOC107793915, LOC107830295, LOC107785505, LOC107808322, LOC107764548, LOC107804376, LOC107830597, LOC107813216, LOC107800053, LOC107785623,
LOC107761776, LOC107778822, LOC107776088, LOC107815960, LOC107823006, LOC107791108, LOC107771292, LOC107780304, LOC107794538, LOC107821638, LOC107770712, LOC107829731, LOC107823532, LOC107784603, LOC107760777, LOC107809370, LOC107790391, LOC107790317, LOC107825012, LOC107795305, LOC107811933, LOC107808743, LOC107798971, LOC107796411, LOC107773088,
LOC107795614, LOC107801068, LOC107779550, LOC107769318, LOC107790133, LOC107800195, LOC107796767, LOC107811905, LOC107806035, LOC107795226, LOC107790724, LOC107806508, LOC107788763, LOC107773254, LOC107796737, LOC107765515, LOC107829528, LOC107785751, LOC107775697, LOC107832158, LOC107830828, LOC107818729, LOC107761000, LOC107785686, LOC107801076,
LOC107817422, LOC107779982, LOC107777210, LOC107815231, LOC107768224, LOC107777892, LOC107759299, LOC107825329, LOC107826589, LOC107820972, LOC107826055, LOC107812890, LOC107766693, LOC107791206, LOC107782112, LOC107821768, ndhI, LOC107816938, LOC107791562, LOC107821125, LOC107796260, LOC107808699, LOC107776379, LOC107771521, LOC107781813,
LOC107831559, LOC107823760, LOC107780653, LOC107827575, LOC107786401, LOC107801105, LOC107820362, LOC107813545, LOC107815328, LOC107797655, LOC107779225, LOC107821275, LOC107776553, LOC107814297, LOC107813074, LOC107805285, LOC107793041, LOC107813643, LOC107812364, LOC107789342, LOC107787723, LOC107796117, LOC107819696, LOC107789041, LOC107817782,
LOC107818771, LOC107787026, LOC107827948, LOC107808694, LOC107766147, LOC107779110, LOC107782415, LOC107777746, LOC107792386, LOC107769787, LOC107796081, LOC107819001, LOC107816771, LOC107764965, LOC107762681, LOC107782536, LOC107794471, LOC107767224, LOC107791316, LOC107821088, LOC107795461, LOC107810214, LOC107759728, LOC107775068, LOC107775415,
LOC107824732, LOC107816297, LOC107823859, LOC107825932, LOC107831597, LOC107832796, LOC107829986, LOC107774387, LOC107832759, LOC107760696, LOC107798231, LOC107796612, LOC107775780, LOC107776797, LOC107769175, LOC107821391, LOC107797172, LOC107830393, LOC107829470, LOC107785958, LOC107784009, LOC107817123, LOC107799964, LOC107790818, LOC107825916,
LOC107825737, LOC107830126, LOC107788693, LOC107777005, LOC107769146, LOC107813857, LOC107782244, LOC107785153, LOC107779122, LOC107782242, LOC107812216, LOC107795641, LOC107778553, LOC107831902, LOC107781532, LOC107806651, LOC107805276, LOC107820953, LOC107830696, LOC107775203, LOC107829403, LOC107785821, LOC107818607, LOC107823541, LOC107789733,
TRNAD-GUC, LOC107795868, LOC107808233, LOC107798803, LOC107802870, LOC107781889, LOC107788106, LOC107795244, LOC107769519, LOC107805157, LOC107822694, LOC107768617, LOC107786365, LOC107772333, LOC107774712, LOC107819707, LOC107823809, LOC107820695, LOC107773909, LOC107798462, LOC107801286, LOC107822852, LOC107806470, LOC107813950, LOC107796266,
LOC107813398, LOC107805019, LOC107804225, LOC107814496, LOC107791398, LOC107782345, LOC107776982, LOC107795924, LOC107769406, LOC107826999, LOC107829043, LOC107779303, LOC107815186, LOC107824256, LOC107808931, LOC107762185, LOC107811012, LOC107792602, LOC107806454, LOC107788901, LOC107815375, TRNAK-UUU, LOC107771066, LOC107773380, LOC107825266,
LOC107815911, LOC107781273, LOC107828621, LOC107785909, LOC107829741, LOC107783996, LOC107804273, LOC107796151, LOC107808340, LOC107795204, LOC107802152, LOC107768176, LOC107783544, LOC107784203, LOC107793170, LOC107799509, LOC107784079, LOC107790752, LOC107829888, LOC107823276, LOC107764190, LOC107807343, LOC107829830, LOC107803672, LOC107792725,
LOC107805473, LOC107786714, LOC107822077, LOC107798179, LOC107765735, LOC107819573, LOC107779277, LOC107812499, LOC107811727, LOC107792232, LOC107779509, LOC107794307, LOC107822133, LOC107772142, LOC107785048, LOC107809379, LOC107810398, LOC107828692, LOC107801342, LOC107804806, LOC107773638, LOC107825541, LOC107780457, LOC107805249, LOC107811960,
LOC107801510, LOC107823688, LOC107811070, LOC107784069, LOC107795983, LOC107766908, LOC107805029, LOC107764880, LOC107828401, LOC107766026, LOC107796376, LOC107770753, LOC107812913, LOC107777722, LOC107810854, LOC107807587, atpH, LOC107759367, LOC107800292, LOC107804121, LOC107795570, LOC107828174, LOC107783094, LOC107761286, LOC107821575,
LOC107816215, LOC107822294, LOC107795197, LOC107786309, LOC107829451, LOC107763136, LOC107781089, LOC107814934, LOC107828789, LOC107765255, LOC107798362, LOC107800446, LOC107804713, LOC107765724, LOC107830237, LOC107767339, LOC107792266, LOC107801733, LOC107797949, LOC107769679, LOC107770404, LOC107817608, LOC107832375, LOC107768200, LOC107775872,
LOC107761833, ycf2, LOC107815225, LOC107772174, LOC107774825, LOC107792492, LOC107822255, LOC107803536, LOC107787355, LOC107832758, LOC107814059, LOC107810771, LOC107770562, LOC107769954, LOC107762351, LOC107786268, LOC107778213, LOC107811224, LOC107818494, LOC107794976, LOC107827335, LOC107805677, LOC107802746, LOC107795359, LOC107766511,
LOC107790155, LOC107810060, LOC107802606, LOC107807019, LOC107774822, LOC107789845, LOC107765436, LOC107775637, LOC107767664, LOC107800950, LOC107817679, LOC107802825, LOC107783529, LOC107760708, LOC107804063, LOC107787898, LOC107777669, LOC107794102, LOC107795198, LOC107818453, LOC107832378, LOC107793486, LOC107794025, LOC107784304, LOC107827129,
LOC107772765, LOC107808732, TRNAQ-CUG, LOC107776132, LOC107822258, LOC107774937, LOC107816754, LOC107825789, LOC107794568, LOC107764465, LOC107785677, LOC107830069, LOC107800637, LOC107829654, LOC107783685, LOC107821239, LOC107823660, LOC107764442, LOC107779023, LOC107832078, LOC107781714, LOC107775706, LOC107782743, LOC107780576, LOC107808324,
LOC107819013, LOC107804964, LOC107771595, LOC107806114, LOC107826494, LOC107812388, LOC107781303, LOC107776084, LOC107820712, LOC107801857, TRNAE-CUC, LOC107822301, LOC107777957, LOC107809862, LOC107803233, LOC107800749, LOC107819643, LOC107819689, LOC107813392, LOC107785803, LOC107791256, LOC107781695, LOC107771241, LOC107822884, LOC107762410,
LOC107793622, LOC107814953, LOC107774378, LOC107823098, LOC107776819, LOC107791644, LOC107784452, LOC107775833, LOC107830982, LOC107779283, LOC107808519, LOC107821540, LOC107767802, LOC107827308, LOC107790447, LOC107819745, LOC107762411, trnI, LOC107763366, LOC107799998, LOC107822188, LOC107768165, LOC107818957, LOC107790450, LOC107789805,
LOC107788488, LOC107792525, LOC107809059, rpl23, LOC107770524, LOC107807839, LOC107829442, LOC107773957, LOC107765810, LOC107773538, LOC107763511, LOC107766749, LOC107784216, LOC107791026, LOC107827439, LOC107797607, LOC107777963, LOC107828663, LOC107777914, LOC107762875, LOC107808205, LOC107805511, LOC107795758, LOC107821327, LOC107812981,
LOC107817918, LOC107831556, LOC107807129, LOC107800686, LOC107822730, LOC107803501, LOC107825446, LOC107806007, LOC107767686, LOC107815660, LOC107765498, LOC107805972, LOC107800809, LOC107767180, LOC107794732, LOC107777163, LOC107804855, LOC107801560, LOC107789717, LOC107772027, LOC107814195, LOC107765382, LOC107800710, LOC107802080, LOC107787901,
LOC107829707, LOC107796394, LOC107779709, LOC107826527, LOC107797972, LOC107828580, LOC107788547, LOC107819673, LOC107773541, LOC107785009, LOC107776267, LOC107775628, LOC107763392, LOC107832827, LOC107799244, LOC107779860, LOC107804613, LOC107812901, LOC107771383, LOC107765874, LOC107779543, LOC107769835, LOC107760889, LOC107783272, LOC107799584,
LOC107787132, LOC107786415, LOC107807082, LOC107770663, LOC107797753, LOC107802379, LOC107821131, LOC107827479, LOC107798411, LOC107760909, LOC107762500, LOC107817922, LOC107770739, LOC107824049, LOC107818956, LOC107831247, LOC107808074, LOC107824416, LOC107783413, LOC107795638, LOC107771213, LOC107768389, LOC107814625, LOC107784291, LOC107816837,
LOC107763847, LOC107829168, LOC107780609, LOC107785591, LOC107799079, LOC107781034, LOC107768459, LOC107826215, LOC107804220, LOC107810945, LOC107767027, LOC107824579, LOC107825477, LOC107807096, LOC107786357, LOC107788700, LOC107792693, LOC107769872, LOC107781804, LOC107807050, LOC107761712, LOC107797510, LOC107767742, LOC107807222, LOC107764403,
LOC107787927, LOC107783985, TRNAM-CAU, LOC107800134, LOC107779304, LOC107769113, TRNAY-GUA, LOC107806087, LOC107768788, LOC107778635, LOC107783296, LOC107818443, LOC107792611, LOC107794661, LOC107817409, LOC107779681, LOC107822835, LOC107793398, LOC107764372, LOC107810655, LOC107803817, LOC107811433, LOC107765536, LOC107828967, LOC107768719,
LOC107805893, LOC107829751, LOC107805527, LOC107781779, LOC107761346, LOC107817955, LOC107760429, LOC107825659, LOC107796439, LOC107767930, LOC107779841, LOC107793614, LOC107797121, LOC107807319, LOC107778548, LOC107808840, LOC107811925, LOC107830017, LOC107795177, LOC107778735, LOC107784742, LOC107795909, LOC107818712, LOC107808785, LOC107827350,
LOC107812835, LOC107783693, LOC107787779, LOC107788421, LOC107810701, LOC107805209, LOC107768492, LOC107779006, LOC107790151, LOC107783271, LOC107806040, LOC107801782, LOC107775297, LOC107784373, LOC107787112, LOC107819316, LOC107828867, LOC107793566, LOC107800034, LOC107818721, LOC107829338, LOC107797222, LOC107823493, LOC107829242, LOC107830462,
LOC107805358, LOC107817642, LOC107816609, LOC107822729, LOC107796419, LOC107821264, LOC107789697, LOC107793361, LOC107830399, LOC107799622, LOC107813758, LOC107811171, LOC107829042, LOC107826731, LOC107788039, LOC107770582, LOC107766627, LOC107785109, LOC107811640, TRNAI-UAU
